MapMan bin: RNA processing > organelle machinery > post-transcriptional gene expression regulation > plastidial mRNA processing factor (PPR10)
Species: Daucus carota
Database: MapMan bin assignment (PLAZA 5.0)
Identifier: 16.11.5.3
Parent bin: RNA processing > organelle machinery > post-transcriptional gene expression regulation

Genes assigned to this bin (2):
- DCAR_020128
- DCAR_029110
